A KEGG organism pathway
Organism: Ectopseudomonas mendocina ymp (Prokaryotes > Bacteria > other Gammaproteobacteria > Ectopseudomonas)
Projected from a reference pathway through KEGG orthologs, so not all of it need apply to this organism.

## Reactions
- 3-Oxo-OPC8-CoA => OPC6-CoA. OPC6-CoA + Acetyl-CoA <=> CoA + 3-Oxo-OPC8-CoA (R07891, EC 2.3.1.16). Catalysed by acetyl-CoA acyltransferase: Pmen_1581, Pmen_3228.
- 3-Oxo-OPC6-CoA => OPC4-CoA. OPC4-CoA + Acetyl-CoA <=> CoA + 3-Oxo-OPC6-CoA (R07895, EC 2.3.1.16). Catalysed by acetyl-CoA acyltransferase: Pmen_1581, Pmen_3228.
- 3-Oxo-OPC4-CoA => (+)-7-Isojasmonic acid CoA. (+)-7-Isojasmonic acid CoA + Acetyl-CoA <=> CoA + 3-Oxo-OPC4-CoA (R07899, EC 2.3.1.16). Catalysed by acetyl-CoA acyltransferase: Pmen_1581, Pmen_3228.

The pathway described above: alpha-Linolenic acid metabolism - Ectopseudomonas mendocina ymp
KEGG pathway pmy00592
Class: Metabolism > Lipid metabolism
